Nucleotide Metabolism in Onion yellows phytoplasma OY M onion yellows
Subsystem of EMBL GEMs Onion yellows phytoplasma OY M onion yellows, a genome-scale metabolic model of Onion yellows phytoplasma OY M onion yellows. It holds 3 reactions and 2 genes.
The model file names no subsystems; reactions are grouped by the subsystem or pathway that their identifiers have in BiGG, VMH, KEGG or MetaCyc, so a group may be only a fragment of its pathway.

1. Adenylate kinase (Inorganic triphosphate) (ADK2), EC 2.7.4.3
   AMP + Inorganic triphosphate <=> ADP + Diphosphate  (cytosol)
   Genes: WP_011160596.1

2. CMP deaminase (CMPDAi), EC 3.5.4.12
   CMP + H+ + H2O => Ammonium + UMP  (cytosol)

3. CTP synthase  NH3 (CTPS1), EC 6.3.4.2
   ATP + Ammonium + UTP => ADP + CTP + 2 H+ + Phosphate  (cytosol)
   Genes: WP_011160960.1

Genes: WP_011160596.1, WP_011160960.1